Nutrient uptake
Oryza alta, MapMan bin assignment (PLAZA 5.0)

Identifier: 25
Child terms with annotated genes: Nutrient uptake > nitrogen assimilation (73); Nutrient uptake > sulfur assimilation (17); Nutrient uptake > phosphorus assimilation (63); Nutrient uptake > metal homeostasis (132)

Nutrient uptake > nitrogen assimilation (73):
- GWHGAZTO000003
- GWHGAZTO001252
- GWHGAZTO003391
- GWHGAZTO004416
- GWHGAZTO004613
- GWHGAZTO005179
- GWHGAZTO006252
- GWHGAZTO009721
- GWHGAZTO009831
- GWHGAZTO011037
- GWHGAZTO016024
- GWHGAZTO016216
- GWHGAZTO016223
- GWHGAZTO017361
- GWHGAZTO019337
- GWHGAZTO019807
- GWHGAZTO020655
- GWHGAZTO020960
- GWHGAZTO021014
- GWHGAZTO021015
- GWHGAZTO021260
- GWHGAZTO021660
- GWHGAZTO022849
- GWHGAZTO024435
- GWHGAZTO024437
- GWHGAZTO024439
- GWHGAZTO027090
- GWHGAZTO030120
- GWHGAZTO030730
- GWHGAZTO031906
- GWHGAZTO039216
- GWHGAZTO040420
- GWHGAZTO042907
- GWHGAZTO045417
- GWHGAZTO045889
- GWHGAZTO046747
- GWHGAZTO048904
- GWHGAZTO048978
- GWHGAZTO055652
- GWHGAZTO055751
- GWHGAZTO055752
- GWHGAZTO056754
- GWHGAZTO056976
- GWHGAZTO057516
- GWHGAZTO058598
- GWHGAZTO062016
- GWHGAZTO062098
- GWHGAZTO063075
- GWHGAZTO067822
- GWHGAZTO067995
- GWHGAZTO067996
- GWHGAZTO069087
- GWHGAZTO070965
- GWHGAZTO071470
- GWHGAZTO072290
- GWHGAZTO072575
- GWHGAZTO072621
- GWHGAZTO072868
- GWHGAZTO074547
- GWHGAZTO074549
- GWHGAZTO074556
- GWHGAZTO076252
- GWHGAZTO076969
- GWHGAZTO076970
- GWHGAZTO079804
- GWHGAZTO080382
- GWHGAZTO085035
- GWHGAZTO087931
- GWHGAZTO090556
- GWHGAZTO092900
- GWHGAZTO093605
- GWHGAZTO095527
- GWHGAZTO095600

Nutrient uptake > sulfur assimilation (17):
GWHGAZTO001032, GWHGAZTO012826, GWHGAZTO014748, GWHGAZTO022652, GWHGAZTO026631, GWHGAZTO027800, GWHGAZTO035611, GWHGAZTO044101, GWHGAZTO044684, GWHGAZTO049468, GWHGAZTO064858, GWHGAZTO076528, GWHGAZTO077676, GWHGAZTO084538, GWHGAZTO091613, GWHGAZTO092193, GWHGAZTO096067

Nutrient uptake > phosphorus assimilation (63):
- GWHGAZTO077032
- GWHGAZTO027163
- GWHGAZTO028182
- GWHGAZTO042366
- GWHGAZTO038443
- GWHGAZTO036127
- GWHGAZTO039550
- GWHGAZTO027421
- GWHGAZTO008753
- GWHGAZTO061115
- GWHGAZTO068775
- GWHGAZTO077968
- GWHGAZTO061119
- GWHGAZTO028140
- GWHGAZTO038338
- GWHGAZTO077972
- GWHGAZTO000518
- GWHGAZTO000517
- GWHGAZTO041438
- GWHGAZTO024535
- GWHGAZTO052971
- GWHGAZTO012712
- GWHGAZTO060697
- GWHGAZTO077299
- GWHGAZTO077970
- GWHGAZTO092534
- GWHGAZTO053088
- GWHGAZTO000380
- GWHGAZTO074030
- GWHGAZTO004207
- GWHGAZTO081159
- GWHGAZTO045018
- GWHGAZTO072981
- GWHGAZTO028143
- GWHGAZTO022013
- GWHGAZTO028164
- GWHGAZTO028137
- GWHGAZTO091047
- GWHGAZTO052970
- GWHGAZTO075711
- GWHGAZTO045019
- GWHGAZTO017051
- GWHGAZTO021372
- GWHGAZTO085060
- GWHGAZTO087187
- GWHGAZTO064850
- GWHGAZTO022155
- GWHGAZTO008333
- GWHGAZTO049800
- GWHGAZTO038337
- GWHGAZTO088285
- GWHGAZTO022151
- GWHGAZTO087093
- GWHGAZTO090026
- GWHGAZTO056531
- GWHGAZTO000520
- GWHGAZTO008754
- GWHGAZTO041552
- GWHGAZTO022152
- GWHGAZTO023922
- GWHGAZTO025771
- GWHGAZTO093015
- GWHGAZTO043506

Nutrient uptake > metal homeostasis (132):
GWHGAZTO097995, GWHGAZTO062333, GWHGAZTO016901, GWHGAZTO082572, GWHGAZTO079180, GWHGAZTO082923, GWHGAZTO019980, GWHGAZTO079646, GWHGAZTO031366, GWHGAZTO038079, GWHGAZTO051568, GWHGAZTO029256, GWHGAZTO083843, GWHGAZTO029480, GWHGAZTO068015, GWHGAZTO022989, GWHGAZTO034932, GWHGAZTO030559, GWHGAZTO023654, GWHGAZTO091890, GWHGAZTO016286, GWHGAZTO079448, GWHGAZTO024245, GWHGAZTO080212, GWHGAZTO078942,
GWHGAZTO029967, GWHGAZTO001191, GWHGAZTO047582, GWHGAZTO030560, GWHGAZTO039731, GWHGAZTO073835, GWHGAZTO047150, GWHGAZTO039311, GWHGAZTO069785, GWHGAZTO070567, GWHGAZTO097653, GWHGAZTO084986, GWHGAZTO080213, GWHGAZTO071641, GWHGAZTO001320, GWHGAZTO033882, GWHGAZTO030720, GWHGAZTO068017, GWHGAZTO093496, GWHGAZTO019799, GWHGAZTO007252, GWHGAZTO082571, GWHGAZTO042221, GWHGAZTO010094, GWHGAZTO080362,
GWHGAZTO018414, GWHGAZTO019653, GWHGAZTO013309, GWHGAZTO064439, GWHGAZTO068014, GWHGAZTO035169, GWHGAZTO007442, GWHGAZTO012657, GWHGAZTO081314, GWHGAZTO022801, GWHGAZTO069786, GWHGAZTO088526, GWHGAZTO057618, GWHGAZTO029249, GWHGAZTO040406, GWHGAZTO075883, GWHGAZTO080367, GWHGAZTO067818, GWHGAZTO019802, GWHGAZTO068641, GWHGAZTO089887, GWHGAZTO034803, GWHGAZTO094245, GWHGAZTO005777, GWHGAZTO074396,
GWHGAZTO081056, GWHGAZTO005272, GWHGAZTO010477, GWHGAZTO072229, GWHGAZTO058960, GWHGAZTO092670, GWHGAZTO025938, GWHGAZTO073834, GWHGAZTO029761, GWHGAZTO024302, GWHGAZTO093155, GWHGAZTO006965, GWHGAZTO051223, GWHGAZTO064700, GWHGAZTO036045, GWHGAZTO059582, GWHGAZTO030717, GWHGAZTO095418, GWHGAZTO071322, GWHGAZTO078940, GWHGAZTO058112, GWHGAZTO045153, GWHGAZTO065310, GWHGAZTO030561, GWHGAZTO062668,
GWHGAZTO044388, GWHGAZTO018938, GWHGAZTO071461, GWHGAZTO016263, GWHGAZTO084094, GWHGAZTO033971, GWHGAZTO016018, GWHGAZTO026454, GWHGAZTO083689, GWHGAZTO082924, GWHGAZTO080715, GWHGAZTO080716, GWHGAZTO073836, GWHGAZTO031043, GWHGAZTO032080, GWHGAZTO046064, GWHGAZTO046641, GWHGAZTO093912, GWHGAZTO016264, GWHGAZTO022916, GWHGAZTO080216, GWHGAZTO070430, GWHGAZTO029969, GWHGAZTO033558, GWHGAZTO005273,
GWHGAZTO071463, GWHGAZTO056830, GWHGAZTO088019, GWHGAZTO023653, GWHGAZTO059304, GWHGAZTO048815, GWHGAZTO054118
